A KEGG organism pathway
Organism: Cytobacillus firmus (Prokaryotes > Bacteria > Bacilli > Cytobacillus)
The steps and any description are KEGG's general ones. This genome's genes are matched to them by orthology.

[Reaction sequence 1 (genes listed for only part of it)]
(1) CO2 + D-Ribulose 1,5-bisphosphate => 3-Phospho-D-glycerate. Reaction R00024. No gene is listed for this step.
(2) 3-Phospho-D-glycerate => 3-Phospho-D-glyceroyl phosphate. ATP + 3-Phospho-D-glycerate <=> ADP + 3-Phospho-D-glyceroyl phosphate (R01512, EC 2.7.2.3). Catalysed by phosphoglycerate kinase: NAF01_21895.
(3) 3-Phospho-D-glyceroyl phosphate => D-Glyceraldehyde 3-phosphate. D-Glyceraldehyde 3-phosphate + Orthophosphate + NAD+ <=> 3-Phospho-D-glyceroyl phosphate + NADH + H+ (R01061, EC 1.2.1.12, 1.2.1.59). Catalysed by glyceraldehyde 3-phosphate dehydrogenase (phosphorylating): gap (NAF01_21900); glyceraldehyde-3-phosphate dehydrogenase (NAD(P)+) (phosphorylating): NAF01_19875. Alternatively: D-Glyceraldehyde 3-phosphate + Orthophosphate + NADP+ <=> 3-Phospho-D-glyceroyl phosphate + NADPH + H+ (R01063, EC 1.2.1.59). Catalysed by glyceraldehyde-3-phosphate dehydrogenase (NAD(P)+) (phosphorylating): NAF01_19875.
(4) D-Glyceraldehyde 3-phosphate <=> Glycerone phosphate (R01015, EC 5.3.1.1). Catalysed by triosephosphate isomerase (TIM): tpiA (NAF01_21890).
(5) D-Glyceraldehyde 3-phosphate + Glycerone phosphate => D-Fructose 1,6-bisphosphate. D-Fructose 1,6-bisphosphate <=> Glycerone phosphate + D-Glyceraldehyde 3-phosphate (R01068, EC 4.1.2.13). Catalysed by fructose-bisphosphate aldolase, class II: NAF01_23970.
(6) D-Fructose 1,6-bisphosphate => D-Fructose 6-phosphate. D-Fructose 1,6-bisphosphate + H2O <=> D-Fructose 6-phosphate + Orthophosphate (R00762, EC 3.1.3.11). Catalysed by fructose-1,6-bisphosphatase II: glpX (NAF01_23955).
(7) D-Fructose 6-phosphate + D-Glyceraldehyde 3-phosphate <=> D-Erythrose 4-phosphate + D-Xylulose 5-phosphate (R01067, EC 2.2.1.1). Catalysed by transketolase: tkt (NAF01_09745).
(8) D-Erythrose 4-phosphate + Glycerone phosphate => Sedoheptulose 1,7-bisphosphate. Sedoheptulose 1,7-bisphosphate <=> Glycerone phosphate + D-Erythrose 4-phosphate (R01829, EC 4.1.2.13). Catalysed by fructose-bisphosphate aldolase, class II: NAF01_23970.
(9) From the product of step 7: D-Erythrose 4-phosphate + D-Fructose 6-phosphate => Sedoheptulose 7-phosphate + D-Glyceraldehyde 3-phosphate. Sedoheptulose 7-phosphate + D-Glyceraldehyde 3-phosphate <=> D-Erythrose 4-phosphate + D-Fructose 6-phosphate (R08575, EC 2.2.1.2). Catalysed by transaldolase: fsa (NAF01_23965).
(10) From the product of step 8: Sedoheptulose 1,7-bisphosphate => Sedoheptulose 7-phosphate. Reaction R01845. No gene is listed for this step.
(11) Sedoheptulose 7-phosphate + D-Glyceraldehyde 3-phosphate <=> D-Ribose 5-phosphate + D-Xylulose 5-phosphate (R01641, EC 2.2.1.1). Catalysed by transketolase: tkt.
(12) D-Ribose 5-phosphate <=> D-Ribulose 5-phosphate (R01056, EC 5.3.1.6). Catalysed by ribose 5-phosphate isomerase A: rpiA (NAF01_02085); ribose 5-phosphate isomerase B: rpiB (NAF01_23875).
(13) From the product of step 11: D-Xylulose 5-phosphate => D-Ribulose 5-phosphate. D-Ribulose 5-phosphate <=> D-Xylulose 5-phosphate (R01529, EC 5.1.3.1). Catalysed by ribulose-phosphate 3-epimerase: rpe (NAF01_08955).
(14) D-Ribulose 5-phosphate => D-Ribulose 1,5-bisphosphate. Reaction R01523. No gene is listed for this step.

[Further reactions]
* Oxaloacetate => (S)-Malate. (S)-Malate + NAD+ <=> Oxaloacetate + NADH + H+ (R00342, EC 1.1.1.37). Catalysed by malate dehydrogenase: mdh (NAF01_12655), mdh (NAF01_19925).
* Oxaloacetate => Phosphoenolpyruvate. ATP + Oxaloacetate <=> ADP + Phosphoenolpyruvate + CO2 (R00341, EC 4.1.1.49). Catalysed by phosphoenolpyruvate carboxykinase (ATP): pckA (NAF01_20505).

The pathway described above: Carbon fixation in photosynthetic organisms - Cytobacillus firmus
KEGG pathway cfir00710
Class: Metabolism > Energy metabolism
